Coenzyme A biosynthesis in Natronincola peptidivorans

Class: Cofactor biosynthesis. Proteins placed by automatic annotation (unreviewed entries).

Sub-pathway: CoA from (R)-pantothenate
Step 1 of 5: pantothenate kinase (EC 2.7.1.33). Genes: coaX (SAMN05660297_03584, A0A1I0HBH5)
  (R)-pantothenate + ATP = (R)-4'-phosphopantothenate + ADP + H(+) [RHEA:16373]
Step 3 of 5: phosphopantothenoylcysteine decarboxylase (EC 4.1.1.36); phosphopantothenate--cysteine ligase (CTP) (EC 6.3.2.5). Genes: coaBC (SAMN05660297_00131, A0A1H9YAT5)
  N-[(R)-4-phosphopantothenoyl]-L-cysteine + H(+) = (R)-4'-phosphopantetheine + CO2 [RHEA:16793]
  (R)-4'-phosphopantothenate + L-cysteine + CTP = N-[(R)-4-phosphopantothenoyl]-L-cysteine + CMP + diphosphate + H(+) [RHEA:19397]
Step 4 of 5: pantetheine-phosphate adenylyltransferase (EC 2.7.7.3). Genes: coaD (SAMN05660297_00149, A0A1H9YD19)
  (R)-4'-phosphopantetheine + ATP + H(+) = 3'-dephospho-CoA + diphosphate [RHEA:19801]
Step 5 of 5: dephospho-CoA kinase (EC 2.7.1.24). Genes: coaE (SAMN05660297_03408, A0A1I0GZH0)
  3'-dephospho-CoA + ATP = ADP + CoA + H(+) [RHEA:18245]
